Path2Models BMID000000142025: Benzoate degradation
Organism: Collimonas fungivorans (strain Ter331)
19 reactions and 47 genes.
The model assigns no subsystems; reactions are grouped by the KEGG pathway of their KEGG reaction, so a group may be only a fragment of its pathway. Arrows are two-way because the pipeline did not curate directions.

1. Acetyl-CoA:acetyl-CoA C-acetyltransferase (MNXR341_i), EC 2.3.1.16, 2.3.1.9
   CoA + acetoacetyl-CoA(4-) ⇌ 2 acetyl-CoA(4-)  (intracellular)
   Genes: CFU_0489 or CFU_1212 or CFU_3460 or CFU_4265
   KEGG R00238

2. Succinyl-CoA:acetyl-CoA C-acyltransferase (MNXR209_i), EC 2.3.1.-, 2.3.1.16, 2.3.1.174
   CoA + 3-oxoadipyl-CoA(5-) ⇌ acetyl-CoA(4-) + succinyl-CoA(5-)  (intracellular)
   Genes: CFU_0535
   KEGG R00829

3. acetaldehyde:NAD+ oxidoreductase (CoA-acetylating) (MNXR353_i), EC 1.2.1.10
   H(+) + NADH(2-) + acetyl-CoA(4-) ⇌ CoA + acetaldehyde + NAD(+)  (intracellular)
   Genes: MetaCyc_GJNH_640_MONOMER
   KEGG R00228

4. 4-hydroxy-2-oxopentanoate pyruvate-lyase (acetaldehyde-forming) (MNXR2997_i), EC 4.1.3.39
   pyruvate + acetaldehyde ⇌ 4-hydroxy-2-oxopentanoate  (intracellular)
   Genes: MetaCyc_GJNH_1277_MONOMER
   KEGG R00750

5. R02601 (MNXR3976_i), EC 4.2.1.-, 4.2.1.80
   H2O + 2-Hydroxy-2,4-pentadienoate ⇌ 4-hydroxy-2-oxopentanoate  (intracellular)
   Genes: MetaCyc_GJNH_48_MONOMER or MetaCyc_GJNH_197_MONOMER
   KEGG R02601

6. benzene,NADH:oxygene 1,2-oxidoreductase (MNXR7517_i), EC 1.14.12.3
   H(+) + NADH(2-) + benzene + dioxygen ⇌ cis-1,2-dihydrobenzene-1,2-diol + NAD(+)  (intracellular)
   Genes: CFU_0344 or CFU_0345
   KEGG R03543

7. 4-hydroxybenzoate,NADH:oxygen oxidoreductase (3-hydroxylating) (MNXR14769_i), EC 1.14.13.33
   H2O + 3,4-dihydroxybenzoate + NAD(+) ⇌ H(+) + NADH(2-) + 4-hydroxybenzoate + dioxygen  (intracellular)
   Genes: CFU_0487
   KEGG R01296

8. 4-hydroxybenzoate,NADPH:oxygen oxidoreductase (3-hydroxylating) (MNXR230_i), EC 1.14.13.2, 1.14.13.33
   H2O + 3,4-dihydroxybenzoate + NADP(+) ⇌ H(+) + 4-hydroxybenzoate + dioxygen + NADPH  (intracellular)
   Genes: CFU_0487 or MetaCyc_GJNH_489_MONOMER
   KEGG R01298

9. 4-Hydroxybenzoyl-CoA hydrolase (MNXR232_i), EC 3.1.2.23
   H2O + 4-hydroxybenzoyl-CoA(4-) ⇌ H(+) + CoA + 4-hydroxybenzoate  (intracellular)
   Genes: MetaCyc_GJNH_1826_MONOMER or MetaCyc_GJNH_1908_MONOMER or MetaCyc_GJNH_3428_MONOMER or MetaCyc_GJNH_1617_MONOMER
   KEGG R01301

10. Protocatechuate:oxygen 3,4-oxidoreductase (decyclizing) (MNXR4119_i), EC 1.13.11.3
   2 H(+) + 3-carboxy-cis,cis-muconate(3-) ⇌ 3,4-dihydroxybenzoate + dioxygen  (intracellular)
   Genes: CFU_2078 or CFU_2079 or MetaCyc_GJNH_2090_MONOMER or MetaCyc_GJNH_2091_MONOMER
   KEGG R01631

11. Succinyl-CoA:3-oxoadipate CoA-transferase (MNXR184_i), EC 2.8.3.6
   3-oxoadipate + succinyl-CoA(5-) ⇌ 3-oxoadipyl-CoA(5-) + succinate(2-)  (intracellular)
   Genes: CFU_0158 or CFU_0159
   KEGG R02990

12. 2-Carboxy-2,5-dihydro-5-oxofuran-2-acetate lyase (decyclizing) (MNXR3655_i), EC 5.5.1.2
   H(+) + 3-carboxy-cis,cis-muconate(3-) ⇌ 2-(carboxylatomethyl)-5-oxo-2,5-dihydro-2-furoate(2-)  (intracellular)
   Genes: CFU_2077 or MetaCyc_GJNH_2089_MONOMER
   KEGG R03307

13. 4-Carboxymuconolactone carboxy-lyase (MNXR228_i), EC 4.1.1.44
   H(+) + 2-(carboxylatomethyl)-5-oxo-2,5-dihydro-2-furoate(2-) ⇌ CO(2) + 5-oxo-4,5-dihydro-2-furylacetate  (intracellular)
   Genes: CFU_1531 or CFU_3002 or MetaCyc_GJNH_2162_MONOMER or MetaCyc_GJNH_4344_MONOMER or MetaCyc_GJNH_1539_MONOMER or MetaCyc_GJNH_3022_MONOMER
   KEGG R03470

14. 4-carboxymethylbut-3-en-4-olide enol-lactonohydrolase (MNXR4008_i), EC 3.1.1.24
   H2O + 5-oxo-4,5-dihydro-2-furylacetate ⇌ H(+) + 3-oxoadipate  (intracellular)
   Genes: CFU_2076 or CFU_2130 or MetaCyc_GJNH_2088_MONOMER or MetaCyc_GJNH_2142_MONOMER or MetaCyc_GJNH_4280_MONOMER
   KEGG R02991

15. Glutaconyl-1-CoA carboxy-lyase (MNXR8533_i), EC 1.3.8.6, 4.1.1.70
   H(+) + trans-glutaconyl-CoA ⇌ CO(2) + crotonoyl-CoA(4-)  (intracellular)
   Genes: MetaCyc_GJNH_2615_MONOMER
   KEGG R03028

16. (S)-3-Hydroxybutanoyl-CoA hydro-lyase (MNXR1863_i), EC 4.2.1.-, 4.2.1.116, 4.2.1.17, 4.2.1.55
   H2O + crotonoyl-CoA(4-) ⇌ (S)-3-hydroxybutanoyl-CoA(4-)  (intracellular)
   Genes: CFU_0708 or CFU_1211 or CFU_2001 or MetaCyc_GJNH_2013_MONOMER
   KEGG R03026

17. (S)-3-Hydroxybutanoyl-CoA:NADP+ oxidoreductase (MNXR5688_i), EC 1.1.1.157, 1.1.1.35
   H(+) + acetoacetyl-CoA(4-) + NADPH ⇌ (S)-3-hydroxybutanoyl-CoA(4-) + NADP(+)  (intracellular)
   Genes: CFU_0534 or CFU_1211
   KEGG R01976

18. 3-carboxy-2,5-dihydro-5-oxofuran-2-acetate lyase (decyclizing) (MNXR6758_i), EC 5.5.1.5
   3-carboxy-cis,cis-muconate(3-) ⇌ 2-(carboxylatomethyl)-5-oxo-2,5-dihydrofuran-2-ide-3-carboxylate  (intracellular)
   Genes: MetaCyc_GJNH_894_MONOMER
   KEGG R03308

19. R03966 (MNXR59574_i), EC 5.3.2.-, 5.3.2.6
   (3E)-2-oxohex-3-enedioate ⇌ (3E)-2-oxohex-3-enedioate  (intracellular)
   Genes: CFU_0092 or CFU_3189 or CFU_3452 or CFU_4133
   KEGG R03966